Dimethylallyl diphosphate biosynthesis in Neisseria wadsworthii 9715

Class: Isoprenoid biosynthesis. Proteins placed by automatic annotation (unreviewed entries).

Sub-pathway: dimethylallyl diphosphate from (2E)-4-hydroxy-3-methylbutenyl diphosphate
Step 1 of 1: 4-hydroxy-3-methylbut-2-enyl diphosphate reductase (EC 1.17.7.4). Genes: ispH (HMPREF9370_0900, G4CP91)
  dimethylallyl diphosphate + 2 oxidized [2Fe-2S]-[ferredoxin] + H2O = (2E)-4-hydroxy-3-methylbut-2-enyl diphosphate + 2 reduced [2Fe-2S]-[ferredoxin] + 2 H(+) [RHEA:24825]
  isopentenyl diphosphate + 2 oxidized [2Fe-2S]-[ferredoxin] + H2O = (2E)-4-hydroxy-3-methylbut-2-enyl diphosphate + 2 reduced [2Fe-2S]-[ferredoxin] + 2 H(+) [RHEA:24488]
